A KEGG organism pathway
Organism: Achromobacter seleniivolatilans (Prokaryotes > Bacteria > Betaproteobacteria > Achromobacter)
The steps and any description are KEGG's general ones. This genome's genes are matched to them by orthology.

Reaction sequence 1:
1) Acetyl-CoA + Oxaloacetate <=> Citrate. Citrate + CoA <=> Acetyl-CoA + H2O + Oxaloacetate (R00351, EC 2.3.3.1, 2.3.3.5). Catalysed by citrate synthase: RAS12_14955, RAS12_24920; 2-methylcitrate synthase: prpC (RAS12_15000).
2) Citrate <=> Isocitrate. Citrate <=> cis-Aconitate + H2O (R01325, EC 4.2.1.3). Catalysed by aconitate hydratase 2 / 2-methylisocitrate dehydratase: acnB (RAS12_01575); aconitate hydratase A / 2-methylisocitrate dehydratase: acnA (RAS12_01520), acnA (RAS12_27830). Then: Isocitrate <=> cis-Aconitate + H2O (R01900, EC 4.2.1.3). Catalysed by aconitate hydratase 2 / 2-methylisocitrate dehydratase: acnB; aconitate hydratase A / 2-methylisocitrate dehydratase: acnA. Alternatively: Citrate <=> Isocitrate (R01324, EC 4.2.1.3). Catalysed by aconitate hydratase 2 / 2-methylisocitrate dehydratase: acnB; aconitate hydratase A / 2-methylisocitrate dehydratase: acnA.
3) Isocitrate => 2-Oxoglutarate. Isocitrate + NADP+ <=> Oxalosuccinate + NADPH + H+ (R01899, EC 1.1.1.42). Catalysed by isocitrate dehydrogenase: RAS12_08055, icd (RAS12_16620). Then: Oxalosuccinate <=> 2-Oxoglutarate + CO2 (R00268, EC 1.1.1.42). Catalysed by isocitrate dehydrogenase: RAS12_08055, icd. Alternatively: Isocitrate + NADP+ <=> 2-Oxoglutarate + CO2 + NADPH + H+ (R00267, EC 1.1.1.42). Catalysed by isocitrate dehydrogenase: RAS12_08055, icd.
4) 2-Oxoglutarate + Enzyme N6-(lipoyl)lysine => [Dihydrolipoyllysine-residue succinyltransferase] S-succinyldihydrolipoyllysine. 2-Oxoglutarate + Thiamin diphosphate <=> 3-Carboxy-1-hydroxypropyl-ThPP + CO2 (R00621, EC 1.2.4.2). Catalysed by 2-oxoglutarate dehydrogenase E1 component: RAS12_14880. Then: 3-Carboxy-1-hydroxypropyl-ThPP + Enzyme N6-(lipoyl)lysine <=> [Dihydrolipoyllysine-residue succinyltransferase] S-succinyldihydrolipoyllysine + Thiamin diphosphate (R03316, EC 1.2.4.2). Catalysed by 2-oxoglutarate dehydrogenase E1 component: RAS12_14880. Alternatively: 2-Oxoglutarate + Enzyme N6-(lipoyl)lysine <=> [Dihydrolipoyllysine-residue succinyltransferase] S-succinyldihydrolipoyllysine + CO2 (R01700, EC 1.2.4.2). Catalysed by 2-oxoglutarate dehydrogenase E1 component: RAS12_14880.
5) [Dihydrolipoyllysine-residue succinyltransferase] S-succinyldihydrolipoyllysine <=> Succinyl-CoA + Enzyme N6-(dihydrolipoyl)lysine. Succinyl-CoA + Enzyme N6-(dihydrolipoyl)lysine <=> CoA + [Dihydrolipoyllysine-residue succinyltransferase] S-succinyldihydrolipoyllysine (R02570, EC 2.3.1.61). Catalysed by 2-oxoglutarate dehydrogenase E2 component (dihydrolipoamide succinyltransferase): odhB (RAS12_14875).
6) Enzyme N6-(dihydrolipoyl)lysine <=> Enzyme N6-(lipoyl)lysine. Enzyme N6-(dihydrolipoyl)lysine + NAD+ <=> Enzyme N6-(lipoyl)lysine + NADH + H+ (R07618, EC 1.8.1.4). Catalysed by dihydrolipoyl dehydrogenase: RAS12_05780, lpdA (RAS12_09800), lpdA (RAS12_10110), lpdA (RAS12_14870), lpdA (RAS12_25085).
7) Succinyl-CoA <=> Succinate. ATP + Succinate + CoA <=> ADP + Orthophosphate + Succinyl-CoA (R00405, EC 6.2.1.5). Catalysed by succinyl-CoA synthetase alpha subunit: sucD (RAS12_13840); succinyl-CoA synthetase beta subunit: sucC (RAS12_13845). Alternatively: Succinyl-CoA + Acetate <=> Acetyl-CoA + Succinate (R10343, EC 2.8.3.18). Catalysed by succinyl-CoA:acetate CoA-transferase: RAS12_29830.
8) Succinate <=> Fumarate. Quinone + Succinate <=> Hydroquinone + Fumarate (R02164, EC 1.3.5.1). Catalysed by succinate dehydrogenase flavoprotein subunit: sdhA (RAS12_14970); succinate dehydrogenase iron-sulfur subunit: RAS12_14965; succinate dehydrogenase cytochrome b subunit: sdhC (RAS12_14980); succinate dehydrogenase membrane anchor subunit: sdhD (RAS12_14975).
9) Fumarate <=> (S)-Malate. (S)-Malate <=> Fumarate + H2O (R01082, EC 4.2.1.2). Catalysed by fumarate hydratase, class I: RAS12_07160, RAS12_17660; fumarate hydratase, class II: fumC (RAS12_17490).
10) (S)-Malate <=> Oxaloacetate. (S)-Malate + NAD+ <=> Oxaloacetate + NADH + H+ (R00342, EC 1.1.1.37). Catalysed by malate dehydrogenase: RAS12_14990.

Reaction sequence 2:
1) Pyruvate + Thiamin diphosphate => 2-(alpha-Hydroxyethyl)thiamine diphosphate. Pyruvate + Thiamin diphosphate <=> 2-(alpha-Hydroxyethyl)thiamine diphosphate + CO2 (R00014, EC 1.2.4.1). Catalysed by pyruvate dehydrogenase E1 component: aceE (RAS12_09810), aceE (RAS12_10900), mdeB (RAS12_14915).
2) 2-(alpha-Hydroxyethyl)thiamine diphosphate + Enzyme N6-(lipoyl)lysine <=> [Dihydrolipoyllysine-residue acetyltransferase] S-acetyldihydrolipoyllysine + Thiamin diphosphate (R03270, EC 1.2.4.1). Catalysed by pyruvate dehydrogenase E1 component: aceE, mdeB.
3) [Dihydrolipoyllysine-residue acetyltransferase] S-acetyldihydrolipoyllysine <=> Acetyl-CoA + Enzyme N6-(dihydrolipoyl)lysine. Acetyl-CoA + Enzyme N6-(dihydrolipoyl)lysine <=> CoA + [Dihydrolipoyllysine-residue acetyltransferase] S-acetyldihydrolipoyllysine (R02569, EC 2.3.1.12). Catalysed by pyruvate dehydrogenase E2 component (dihydrolipoyllysine-residue acetyltransferase): aceF (RAS12_09805), RAS12_24735, RAS12_25090.
  Alternative to steps 1-3: Pyruvate => Acetyl-CoA. Pyruvate + CoA + NAD+ <=> Acetyl-CoA + CO2 + NADH + H+ (R00209, EC 1.2.1.104). Catalysed by pyruvate dehydrogenase E1 component: aceE, mdeB; dihydrolipoyl dehydrogenase: RAS12_05780, lpdA; pyruvate dehydrogenase E2 component (dihydrolipoyllysine-residue acetyltransferase): aceF, RAS12_24735, RAS12_25090.
4) Enzyme N6-(dihydrolipoyl)lysine <=> Enzyme N6-(lipoyl)lysine. Reaction R07618 (RAS12_05780, lpdA), as in step 6 of reaction sequence 1.

Further reactions:
  Oxaloacetate => Phosphoenolpyruvate. GTP + Oxaloacetate <=> GDP + Phosphoenolpyruvate + CO2 (R00431, EC 4.1.1.32). Catalysed by phosphoenolpyruvate carboxykinase (GTP): RAS12_10780.
  Oxaloacetate => Phosphoenolpyruvate. ITP + Oxaloacetate <=> IDP + Phosphoenolpyruvate + CO2 (R00726, EC 4.1.1.32). Catalysed by phosphoenolpyruvate carboxykinase (GTP): RAS12_10780.

The pathway described above: Citrate cycle (TCA cycle) - Achromobacter seleniivolatilans
KEGG pathway asel00020
Class: Metabolism > Carbohydrate metabolism

The citrate cycle (TCA cycle, Krebs cycle) is an important aerobic pathway for the final steps of the oxidation of carbohydrates and fatty acids. The cycle starts with acetyl-CoA, the activated form of acetate, derived from glycolysis and pyruvate oxidation for carbohydrates and from beta oxidation of fatty acids. The two-carbon acetyl group in acetyl-CoA is transferred to the four-carbon compound of oxaloacetate to form the six-carbon compound of citrate. In a series of reactions two carbons in citrate are oxidized to CO2 and the reaction pathway supplies NADH for use in the oxidative phosphorylation and other metabolic processes. The pathway also supplies important precursor metabolites including 2-oxoglutarate. At the end of the cycle the remaining four-carbon part is transformed back to oxaloacetate. According to the genome sequence data, many organisms seem to lack genes for the full cycle, but contain genes for specific segments.

Modules complete in this genome:
  Citrate cycle, first carbon oxidation, oxaloacetate => 2-oxoglutarate (M00010)
  Citrate cycle, second carbon oxidation, 2-oxoglutarate => oxaloacetate (M00011)
  Gluconeogenesis, oxaloacetate => fructose-6P (M00003)
  Citrate cycle (TCA cycle, Krebs cycle) (M00009)
  Pyruvate oxidation, pyruvate => acetyl-CoA (M00307)
  Methylcitrate cycle (M00982)
